Translation factors in Halorhodospira halophila SL1

Genome GCF_000015585.1 (Gammaproteobacteria); 11 of 21 orthologous groups present.

- TufA, Translation elongation factor EF-Tu, a GTPase (COG0050): HHAL_RS04355 (WP_011813659.1, 396 aa), HHAL_RS04420 (WP_011813671.1, 396 aa)
- Pth, Peptidyl-tRNA hydrolase (COG0193; EC 3.1.1.29): HHAL_RS05035 (WP_011813786.1, 194 aa)
- PrfA, Protein chain release factor RF1 (COG0216): HHAL_RS05075 (WP_011813793.1, 363 aa)
- Efp, Translation elongation factor P (EF-P)/translation initiation factor 5A (eIF-5A) (COG0231): HHAL_RS10000 (WP_011814765.1, 189 aa)
- Tsf, Translation elongation factor EF-Ts (COG0264): HHAL_RS07410 (WP_011814254.1, 291 aa)
- InfC, Translation initiation factor IF-3 (COG0290): HHAL_RS02180 (WP_081432143.1, 183 aa)
- InfA, Translation initiation factor IF-1 (COG0361): HHAL_RS07080 (WP_011814188.1, 72 aa)
- FusA, Translation elongation factor EF-G, a GTPase (COG0480): HHAL_RS04360 (WP_011813660.1, 698 aa)
- InfB, Translation initiation factor IF-2, a GTPase (COG0532): HHAL_RS08810 (WP_011814535.1, 890 aa)
- PrfB, Protein chain release factor PrfB (COG1186): HHAL_RS00265 (WP_144446052.1, 365 aa)
- PrfC, Peptide chain release factor RF-3 (COG4108): HHAL_RS00085 (WP_011812833.1, 517 aa)
Not found in this genome: SUI1 (COG0023), SUI2 (COG1093), GCD2 (COG1184), eRF1 (COG1503), GCD7 (COG1601), TIF6 (COG1976), EFB1 (COG2092), SelB (COG3276), TEF1 (COG5256), GCD11 (COG5257)
